EMBL GEMs Reichenbachiella agariperforans DSM 26134: Riboflavin metabolism
Organism: Reichenbachiella agariperforans DSM 26134
3 reactions and 3 genes.
The model file names no subsystems; reactions are grouped by the subsystem or pathway that their identifiers have in BiGG, VMH, KEGG or MetaCyc, so a group may be only a fragment of its pathway.

- FMN + H2O => Phosphate + Riboflavin in the cytosol. ACP1 FMN (EC 3.1.3.2), encoded by WP_073119073.1.
- GTP + 3 H2O => Formate + 2 H+ + Diphosphate + 2 5 Diamino 6 hydroxy 4 5 phosphoribosylamino pyrimidine in the cytosol. GTP cyclohydrolase II, encoded by WP_073123302.1.
- H+ + H2O + 2 5 Diamino 6 hydroxy 4 5 phosphoribosylamino pyrimidine => 5-Amino-6-(5'-phosphoribosylamino)uracil + Ammonium in the cytosol. Diaminohydroxyphosphoribosylaminopyrimidine deaminase, encoded by WP_084190401.1.

Genes: WP_073119073.1, WP_084190401.1, WP_073123302.1